Protein lipoylation via endogenous pathway in Aquipseudomonas guryensis

Class: Protein modification. Proteins placed by automatic annotation (unreviewed entries).

Sub-pathway: protein N(6)-(lipoyl)lysine from octanoyl-[acyl-carrier-protein]
Step 1 of 2: lipoyl(octanoyl) transferase (EC 2.3.1.181). Genes: lipB (H3H45_02095, A0A7W4D8M6)
  octanoyl-[ACP] + L-lysyl-[protein] = N(6)-octanoyl-L-lysyl-[protein] + holo-[ACP] + H(+) [RHEA:17665]
Step 2 of 2: lipoyl synthase (EC 2.8.1.8). Genes: lipA (H3H45_02090, A0A7W4D8L7)
  [[Fe-S] cluster scaffold protein carrying a second [4Fe-4S](2+) cluster] + N(6)-octanoyl-L-lysyl-[protein] + 2 oxidized [2Fe-2S]-[ferredoxin] + 2 S-adenosyl-L-methionine + 4 H(+) = [[Fe-S] cluster scaffold protein] + N(6)-[(R)-dihydrolipoyl]-L-lysyl-[protein] + 4 Fe(3+) + 2 hydrogen sulfide + 2 5'-deoxyadenosine + 2 L-methionine + 2 reduced [2Fe-2S]-[ferredoxin] [RHEA:16585]
